N(7)-methylguanine-tRNA biosynthesis in Phytophthora kernoviae

Class: tRNA modification. Proteins placed by automatic annotation (unreviewed entries).

Member: tRNA (guanine(46)-N(7))-methyltransferase (EC 2.1.1.33). Genes: BBO99_00006535 (A0A3R7J5R5)
  guanosine(46) in tRNA + S-adenosyl-L-methionine = N(7)-methylguanosine(46) in tRNA + S-adenosyl-L-homocysteine [RHEA:42708]
